L-isoleucine biosynthesis in Fischerella muscicola CCMEE 5323

Class: Amino-acid biosynthesis. Proteins placed by automatic annotation (unreviewed entries).

Sub-pathway: 2-oxobutanoate from L-threonine
Step 1 of 1: threonine ammonia-lyase (EC 4.3.1.19). Genes: ilvA (CEN44_20085, A0A2N6JYZ1)
  L-threonine = 2-oxobutanoate + NH4(+) [RHEA:22108]

Sub-pathway: 2-oxobutanoate from pyruvate
Step 1 of 3: (R)-citramalate synthase (EC 2.3.3.21). Genes: cimA (CEN44_18715, A0A2N6JZR1)
  pyruvate + acetyl-CoA + H2O = (3R)-citramalate + CoA + H(+) [RHEA:19045]

Sub-pathway: L-isoleucine from 2-oxobutanoate
Step 1 of 4: acetolactate synthase (EC 2.2.1.6). Genes: ilvB (CEN44_14695, A0A2N6K1U5), CEN44_06685 (A0A2N6K614)
  2 pyruvate + H(+) = (2S)-2-acetolactate + CO2 [RHEA:25249]
Step 2 of 4: ketol-acid reductoisomerase (NADP(+)) (EC 1.1.1.86); ketol-acid reductoisomerase [NAD(P)(+)] (EC 1.1.1.383). Genes: ilvC (CEN44_01220, A0A2N6K8U7)
  (2R)-2,3-dihydroxy-3-methylbutanoate + NADP(+) = (2S)-2-acetolactate + NADPH + H(+) [RHEA:22068]
  (2R,3R)-2,3-dihydroxy-3-methylpentanoate + NADP(+) = (S)-2-ethyl-2-hydroxy-3-oxobutanoate + NADPH + H(+) [RHEA:13493]
Step 3 of 4: dihydroxy-acid dehydratase (EC 4.2.1.9). Genes: ilvD (CEN44_18665, A0A2N6JZQ9)
  (2R,3R)-2,3-dihydroxy-3-methylpentanoate = (S)-3-methyl-2-oxopentanoate + H2O [RHEA:27694]
  (2R)-2,3-dihydroxy-3-methylbutanoate = 3-methyl-2-oxobutanoate + H2O [RHEA:24809]
Step 4 of 4: branched-chain-amino-acid transaminase (EC 2.6.1.42). Genes: ilvE (CEN44_02450, A0A2N6K858)
  L-isoleucine + 2-oxoglutarate = (S)-3-methyl-2-oxopentanoate + L-glutamate [RHEA:24801]
  L-valine + 2-oxoglutarate = 3-methyl-2-oxobutanoate + L-glutamate [RHEA:24813]
  L-leucine + 2-oxoglutarate = 4-methyl-2-oxopentanoate + L-glutamate [RHEA:18321]
